Organism: Davidia involucrata
Source: MapMan bin assignment (PLAZA 5.0)

Genes assigned to this bin (4):
Dinv17419, Dinv28015, Dinv42372, Dinv22867

MapMan bin: Cell cycle organisation > DNA replication > elongation > single-stranded-DNA binding RPA complex > component RPA1
Identifier: 13.2.3.5.1
Parent bin: Cell cycle organisation > DNA replication > elongation > single-stranded-DNA binding RPA complex
